One subsystem of EMBL GEMs Celeribacter halophilus CGMCC 1 8891, a genome-scale metabolic model of Celeribacter halophilus CGMCC 1 8891: 11 reactions and 10 genes.
The model file names no subsystems; reactions are grouped by the subsystem or pathway that their identifiers have in BiGG, VMH, KEGG or MetaCyc, so a group may be only a fragment of its pathway.

- D-Arabinose 5-phosphate + H2O + Phosphoenolpyruvate -> 3-Deoxy-D-manno-octulosonate 8-phosphate + Phosphate in the cytosol. 3-deoxy -D-manno-octulosonic -acid 8-phosphate synthase (EC 2.5.1.55), encoded by kdsA [WP_066599898_1].
- H2O + 3-Deoxy-D-manno-octulosonate 8-phosphate -> 3-Deoxy-D-manno-2-octulosonate + Phosphate in the cytosol. 3-deoxy-manno-octulosonate-8-phosphatase (EC 3.1.3.45), encoded by LX82_RS07395 [WP_066604175_1].
- CTP + 3-Deoxy-D-manno-2-octulosonate -> CMP-3-deoxy-D-manno-octulosonate + Diphosphate in the cytosol. 3-deoxy-manno-octulosonate cytidylyltransferase (EC 2.7.7.38), encoded by LX82_RS15280 [WP_066608445_1].
- CMP-3-deoxy-D-manno-octulosonate + 2,3,2'3'-Tetrakis(beta-hydroxymyristoyl)-D-glucosaminyl-1,6-beta-D-glucosamine 1,4'-bisphosphate -> CMP + H+ + KDO-lipid IV(A) in the cytosol. 3-deoxy-D-manno-octulosonic acid transferase (EC 2.4.99.12), encoded by LX82_RS00280 [WP_066602891_1].
- CMP-3-deoxy-D-manno-octulosonate + KDO-lipid IV(A) -> CMP + H+ + KDO(2)-lipid IV(A) in the cytosol. 3-deoxy-D-manno-octulosonic acid transferase (EC 2.4.99.13), encoded by LX82_RS00280 [WP_066602891_1].
- (R)-3-Hydroxytetradecanoyl-[acyl-carrier protein] + UDP-N-acetyl-D-glucosamine <-> Acyl carrier protein + UDP-3-O-(3-hydroxytetradecanoyl)-N-acetylglucosamine in the cytosol. UDP-N-acetylglucosamine acyltransferase (EC 2.3.1.129), encoded by lpxA [WP_066599951_1] or (LX82_RS03650 [WP_009571390_1] and lpxA [WP_066599951_1]).
- H2O + UDP-3-O-(3-hydroxytetradecanoyl)-N-acetylglucosamine -> Acetate + UDP-3-O-(3-hydroxytetradecanoyl)-D-glucosamine in the cytosol. UDP-3-O-acetylglucosamine deacetylase (EC 3.5.1.108), encoded by lpxC [WP_066600723_1].
- (R)-3-Hydroxytetradecanoyl-[acyl-carrier protein] + UDP-3-O-(3-hydroxytetradecanoyl)-D-glucosamine -> Acyl carrier protein + H+ + UDP-2,3-bis(3-hydroxytetradecanoyl)glucosamine in the cytosol. UDP-3-O-(3-hydroxymyristoyl)glucosamine acyltransferase (EC 2.3.1.191), encoded by lpxD [WP_066606196_1].
- 2,3-Bis(3-hydroxytetradecanoyl)-beta-D-glucosaminyl 1-phosphate + UDP-2,3-bis(3-hydroxytetradecanoyl)glucosamine -> H+ + Lipid A Disaccharide + UDP in the cytosol. Lipid A disaccaride synthase (EC 2.4.1.182), encoded by lpxB [WP_066599961_1].
- ATP + Lipid A Disaccharide -> ADP + H+ + 2,3,2'3'-Tetrakis(beta-hydroxymyristoyl)-D-glucosaminyl-1,6-beta-D-glucosamine 1,4'-bisphosphate in the cytosol. Tetraacyldisaccharide 4'kinase (EC 2.7.1.130), encoded by lpxK [WP_066604199_1].
- H2O + UDP-2,3-bis(3-hydroxytetradecanoyl)glucosamine -> 2 H+ + 2,3-Bis(3-hydroxytetradecanoyl)-beta-D-glucosaminyl 1-phosphate + UMP in the cytosol. UDP-sugar hydrolase (EC 3.6.1.54), no gene assigned.

Subsystem: Lipopolysaccharide Biosynthesis / Recycling